Solute transport > carrier-mediated transport > BART superfamily > BASS family
Punica granatum, MapMan bin assignment (PLAZA 5.0)

Identifier: 24.2.5.1
Parent bin: Solute transport > carrier-mediated transport > BART superfamily
Child terms with annotated genes: Solute transport > carrier-mediated transport > BART superfamily > BASS family > 2-keto acid transporter (BAT) (4); Solute transport > carrier-mediated transport > BART superfamily > BASS family > small solute transporter (BASS) (2)

Solute transport > carrier-mediated transport > BART superfamily > BASS family > 2-keto acid transporter (BAT) (4):
- PGR142G1792
- PGR042G3659
- PGR142G1561
- PGR031G3430

Solute transport > carrier-mediated transport > BART superfamily > BASS family > small solute transporter (BASS) (2):
- PGR044G2170
- PGR102G2753
